Chromatin organisation > organelle machinery > plastid nucleoid-associated activities
Vaccinium macrocarpon, MapMan bin assignment (PLAZA 5.0)

Identifier: 12.6.2
Parent bin: Chromatin organisation > organelle machinery
Child terms with annotated genes: Chromatin organisation > organelle machinery > plastid nucleoid-associated activities > DNA-binding factor (PEND) (1); Chromatin organisation > organelle machinery > plastid nucleoid-associated activities > regulatory protein (TCP34) (2)

Chromatin organisation > organelle machinery > plastid nucleoid-associated activities > DNA-binding factor (PEND) (1):
- vmacro07208

Chromatin organisation > organelle machinery > plastid nucleoid-associated activities > regulatory protein (TCP34) (2):
- vmacro01127
- vmacro16198
